Organism: Daucus carota subsp. Sativus
Source: CarrotCyc enzyme list, placed on PMN pathways by enzyme name (computationally predicted pathway/genome database)

Reactions in order:
1. L-glutamate + ATP => γ-L-glutamyl 5-phosphate + ADP (EC 2.7.2.11)
   enzyme: glutamate 5-kinase, encoded by DCAR_015464, DCAR_011746, DCAR_027589, DCAR_028770
2. γ-L-glutamyl 5-phosphate + NADPH + H+ => L-glutamate 5-semialdehyde + phosphate + NADP+ (EC 1.2.1.41)
   enzyme: glutamate-5-semialdehyde dehydrogenase, encoded by DCAR_015464, DCAR_011746, DCAR_027589, DCAR_028770
3. an electron-transfer quinone + L-proline [in] => an electron-transfer quinol + H+ [in] + (S)-1-pyrroline-5-carboxylate [in] (EC 1.5.5.2; location: inner membrane (sensu Gram-negative Bacteria))
   enzyme: proline dehydrogenase, encoded by DCAR_007530, DCAR_007529, DCAR_010985
4. H+ + H2O + (S)-1-pyrroline-5-carboxylate <=> L-glutamate 5-semialdehyde (spontaneous)
5. L-glutamate + L-glutamate 5-semialdehyde => L-ornithine + 2-oxoglutarate (EC 2.6.1.13)
   enzyme: ornithine aminotransferase, encoded by DCAR_007881
   follows step 2
6. H2O + L-arginine => urea + L-ornithine (EC 3.5.3.1)
   enzyme: arginase, encoded by DCAR_008551, DCAR_020537
7. L-ornithine => L-Nδ-acetylornithine (EC 2.3.1)
   no enzyme is linked to this step in the database
   follows step 5

Genes (10): DCAR_015464, DCAR_011746, DCAR_027589, DCAR_028770, DCAR_007530, DCAR_007529, DCAR_010985, DCAR_007881, DCAR_008551, DCAR_020537

Pathway name: L-Nδ-acetylornithine biosynthesis

Identifier: PWY-6922
Synonyms: L-N5-acetylornithine biosynthesis; Nδ-acetyl-L-ornithine biosynthesis; L-N-delta-acetylornithine biosynthesis; L-N-delta-acetylornithine biosynthesis; Nδ-acetyl-L-ornithine biosynthesis; L-N5-acetylornithine biosynthesis
Pathway class: L-Ornithine Biosynthesis
Evidence in the reference record: experimental
References: PMID 21917546

Summary (from the reference record of this pathway):
General Background Plants produce a number of non-standard amino acids that are not incorporated into proteins, including L-Nδ-acetylornithine [PMID 11354600, 12720365, 21917546]. Although some of these amino acids participate in primary metabolism, others may play a role in plant defense by directly causing harm to the attacking pathogen or herbivore or by making nitrogen less available to it (see refs in [PMID 21917546]). Elevated levels of L-Nδ-acetylornithine are produced in response to attack by several different insects, as well as the volatile phytohormone methyl jasmonate (MeJA) in Arabidopsis, and this compound can be detected in phloem exudates. L-Nδ-acetylornithine appears to act as a defense compound against phloem-feeding herbivores in Arabidopsis thaliana col where its effects may be both direct and indirect [PMID 21917546]. L-Nδ-acetylornithine has been detected in a number of different plants, including 25 ecotypes of Arabidopsis thaliana col. Within its larger taxonomic family, the Brassicaceae, this compound was also detected in Arabidopsis shokei, Arabidopsis suecica, Capsella rubella and Boechera stricta but it was not found in at least nine other related species that were tested including Brassica oleracea, Camelina sativa, and Thellungiella salsuginea [PMID 21917546]. However, L-Nδ-acetylornithine has been reported to exist in a number of other non-Brassicaceae plant species including Corydalis ochotensis, Asplenium nidus, Bistorta bistortoides and in the seeds of legumes such as Medicago truncatula, but its presence in other species, including several grasses, remains controversial [PMID 11809451, 21917546]. Outside of plants, L-Nδ-acetylornithine has been detected in mushrooms and in sea cucumber, but it is unclear how this non-standard amino acid is produced in these organisms. About This Pathway L-Nδ-acetylornithine can be produced from at least three different amino acids, namely, proline, arginine, and glutamate, based on radiotracer studies. It is likely that these are first transformed into the non-standard amino acid L-ornithine before they are acetylated by NATA1 [PMID 21917546]. Up-regulation of the flux through this pathway in Arabidopsis thaliana col appears to be regulated, at least in part, through changes in NATA1 transcript levels since stimuli such as MeJA and insect herbivory appear to cause increased levels of NATA1 expression followed by increased levels of L-Nδ-acetylornithine. There is evidence that L-Nδ-acetylornithine must also be broken down in Arabidopsis, but the catabolic pathway has not been uncovered to date [PMID 21917546].
